A KEGG organism pathway
Organism: Paenibacillus peoriae (Prokaryotes > Bacteria > Bacilli > Paenibacillus)
Projected from a reference pathway through KEGG orthologs, so not all of it need apply to this organism.

Reaction sequence 1:
(1) L-Glutamate => L-Glutamyl-tRNA(Glu). tRNA(Glu) + L-Glutamate + ATP <=> L-Glutamyl-tRNA(Glu) + Diphosphate + AMP (R05578, EC 6.1.1.17). Catalysed by glutamyl-tRNA synthetase: ABE82_10745.
(2) L-Glutamyl-tRNA(Glu) => (S)-4-Amino-5-oxopentanoate. L-Glutamyl-tRNA(Glu) + NADPH + H+ <=> (S)-4-Amino-5-oxopentanoate + tRNA(Glu) + NADP+ (R04109, EC 1.2.1.70). Catalysed by glutamyl-tRNA reductase: ABE82_19430.
(3) (S)-4-Amino-5-oxopentanoate => 5-Aminolevulinate. 5-Aminolevulinate <=> (S)-4-Amino-5-oxopentanoate (R02272, EC 5.4.3.8). Catalysed by glutamate-1-semialdehyde 2,1-aminomutase: ABE82_03800, ABE82_19400.
(4) 5-Aminolevulinate => Porphobilinogen. 2 5-Aminolevulinate <=> Porphobilinogen + 2 H2O (R00036, EC 4.2.1.24). Catalysed by porphobilinogen synthase: ABE82_19405.
(5) Porphobilinogen => Hydroxymethylbilane. 4 Porphobilinogen + H2O <=> Hydroxymethylbilane + 4 Ammonia (R00084, EC 2.5.1.61). Catalysed by hydroxymethylbilane synthase: ABE82_19415.
(6) Hydroxymethylbilane => Uroporphyrinogen III. Hydroxymethylbilane <=> Uroporphyrinogen III + H2O (R03165, EC 4.2.1.75). Catalysed by uroporphyrinogen-III synthase: ABE82_23905; uroporphyrinogen III methyltransferase / synthase: ABE82_19410.
(7) Uroporphyrinogen III => Coproporphyrinogen III. Uroporphyrinogen III <=> Coproporphyrinogen III + 4 CO2 (R03197, EC 4.1.1.37). Catalysed by uroporphyrinogen decarboxylase: ABE82_08955.
(8) Coproporphyrinogen III => Protoporphyrinogen IX. Coproporphyrinogen III + 2 S-Adenosyl-L-methionine <=> Protoporphyrinogen IX + 2 CO2 + 2 L-Methionine + 2 5'-Deoxyadenosine (R06895, EC 1.3.98.3). Catalysed by oxygen-independent coproporphyrinogen III oxidase: ABE82_14440.
(9) Protoporphyrinogen IX => Protoporphyrin. Protoporphyrinogen IX + 3 Oxygen <=> Protoporphyrin + 3 Hydrogen peroxide (R03222, EC 1.3.3.4). Catalysed by protoporphyrinogen/coproporphyrinogen III oxidase: ABE82_18055, ABE82_08965.
(10) Protoporphyrin => Heme. Protoporphyrin + Fe2+ <=> Heme + 2 H+ (R00310, EC 4.98.1.1). Catalysed by protoporphyrin/coproporphyrin ferrochelatase: ABE82_08960.

Reaction sequence 2:
(1) Cob(II)yrinate a,c diamide => Adenosyl cobyrinate a,c diamide. 2 ATP + 2 Cob(II)yrinate a,c diamide + [Reduced NADPH---hemoprotein reductase] <=> 2 Triphosphate + 2 Adenosyl cobyrinate a,c diamide + [Oxidized NADPH---hemoprotein reductase] (R12184, EC 2.5.1.17). Catalysed by cob(I)alamin adenosyltransferase: ABE82_07665.
(2) Adenosyl cobyrinate a,c diamide => Adenosyl cobyrinate hexaamide. Adenosyl cobyrinate a,c diamide + 4 L-Glutamine + 4 ATP + 4 H2O <=> Adenosyl cobyrinate hexaamide + 4 L-Glutamate + 4 Orthophosphate + 4 ADP (R05225, EC 6.3.5.10). Catalysed by adenosylcobyric acid synthase: ABE82_06790.
(3) Adenosyl cobyrinate hexaamide => Adenosyl cobinamide. ATP + Adenosyl cobyrinate hexaamide + (R)-1-Aminopropan-2-ol <=> ADP + Orthophosphate + Adenosyl cobinamide (R07302, EC 6.3.1.10). Catalysed by adenosylcobinamide-phosphate synthase: ABE82_06750.
(4) Adenosyl cobinamide => Adenosyl cobinamide phosphate. Adenosyl cobinamide + ATP <=> Adenosyl cobinamide phosphate + ADP (R05221, EC 2.7.1.156). Catalysed by adenosylcobinamide kinase / adenosylcobinamide-phosphate guanylyltransferase: ABE82_06780. Alternatively: Adenosyl cobinamide + GTP <=> Adenosyl cobinamide phosphate + GDP (R06558, EC 2.7.1.156). Catalysed by adenosylcobinamide kinase / adenosylcobinamide-phosphate guanylyltransferase: ABE82_06780.
* Alternative to steps 3-4: Adenosyl cobyrinate hexaamide => Adenosyl cobinamide phosphate. Adenosyl cobyrinate hexaamide + D-1-Aminopropan-2-ol O-phosphate + ATP <=> Adenosyl cobinamide phosphate + ADP + Orthophosphate (R06529, EC 6.3.1.10). Catalysed by adenosylcobinamide-phosphate synthase: ABE82_06750.
(5) Adenosyl cobinamide phosphate => Adenosine-GDP-cobinamide. Adenosyl cobinamide phosphate + GTP <=> Adenosine-GDP-cobinamide + Diphosphate (R05222, EC 2.7.7.62). Catalysed by adenosylcobinamide kinase / adenosylcobinamide-phosphate guanylyltransferase: ABE82_06780.
(6) New starting compound: Dimethylbenzimidazole => N1-(5-Phospho-alpha-D-ribosyl)-5,6-dimethylbenzimidazole. Nicotinate D-ribonucleotide + Dimethylbenzimidazole <=> Nicotinate + N1-(5-Phospho-alpha-D-ribosyl)-5,6-dimethylbenzimidazole + H+ (R04148, EC 2.4.2.21). Catalysed by nicotinate-nucleotide--dimethylbenzimidazole phosphoribosyltransferase: ABE82_06775.
(7) N1-(5-Phospho-alpha-D-ribosyl)-5,6-dimethylbenzimidazole => alpha-Ribazole. N1-(5-Phospho-alpha-D-ribosyl)-5,6-dimethylbenzimidazole + H2O <=> alpha-Ribazole + Orthophosphate (R04594, EC 3.1.3.73). Catalysed by alpha-ribazole phosphatase: ABE82_06755.
(8) Adenosine-GDP-cobinamide + alpha-Ribazole => Cobamide coenzyme. Cobamide coenzyme + GMP <=> Adenosine-GDP-cobinamide + alpha-Ribazole (R05223, EC 2.7.8.26). Catalysed by adenosylcobinamide-GDP ribazoletransferase: ABE82_06785.

Reaction sequence 3:
(1) L-Glutamyl-tRNA(Glu) => (S)-4-Amino-5-oxopentanoate. Reaction R04109 (ABE82_19430), as in step 2 of reaction sequence 1.
(2) (S)-4-Amino-5-oxopentanoate => 5-Aminolevulinate. Reaction R02272 (ABE82_03800, ABE82_19400), as in step 3 of reaction sequence 1.
(3) 5-Aminolevulinate => Porphobilinogen. Reaction R00036 (ABE82_19405), as in step 4 of reaction sequence 1.
(4) Porphobilinogen => Hydroxymethylbilane. Reaction R00084 (ABE82_19415), as in step 5 of reaction sequence 1.
(5) Hydroxymethylbilane => Uroporphyrinogen III. Reaction R03165 (ABE82_23905, ABE82_19410), as in step 6 of reaction sequence 1.
(6) Uroporphyrinogen III => Coproporphyrinogen III. Reaction R03197 (ABE82_08955), as in step 7 of reaction sequence 1.
(7) Coproporphyrinogen III => Coproporphyrin III. Coproporphyrinogen III + 3 Oxygen <=> Coproporphyrin III + 3 Hydrogen peroxide (R04178, EC 1.3.3.15). Catalysed by protoporphyrinogen/coproporphyrinogen III oxidase: ABE82_18055, ABE82_08965.
(8) Coproporphyrin III => Fe-coproporphyrin III. Fe-coproporphyrin III + 2 H+ <=> Coproporphyrin III + Fe2+ (R11329, EC 4.99.1.9). Catalysed by protoporphyrin/coproporphyrin ferrochelatase: ABE82_08960.
(9) Fe-coproporphyrin III => Heme. Fe-coproporphyrin III + 2 Hydrogen peroxide <=> Heme + 2 CO2 + 4 H2O (R11522, EC 1.3.98.5). Catalysed by hydrogen peroxide-dependent heme synthase: ABE82_20420.

Reaction sequence 4:
(1) Uroporphyrinogen III => Precorrin 2. 2 S-Adenosyl-L-methionine + Uroporphyrinogen III <=> 2 S-Adenosyl-L-homocysteine + Precorrin 2 (R03194, EC 2.1.1.107). Catalysed by uroporphyrinogen III methyltransferase / synthase: ABE82_19410.
(2) Precorrin 2 => Sirohydrochlorin. Precorrin 2 + NAD+ <=> Sirohydrochlorin + NADH + H+ (R03947, EC 1.3.1.76). Catalysed by precorrin-2 dehydrogenase: ABE82_19420.
(3) Sirohydrochlorin => Cobalt-sirohydrochlorin. Sirohydrochlorin + Cobalt ion <=> Cobalt-sirohydrochlorin + 2 H+ (R05807, EC 4.99.1.3). Catalysed by sirohydrochlorin cobaltochelatase: ABE82_23885.
(4) Cobalt-sirohydrochlorin => Cobalt-factor III. Cobalt-sirohydrochlorin + S-Adenosyl-L-methionine <=> Cobalt-factor III + S-Adenosyl-L-homocysteine (R05808, EC 2.1.1.151). Catalysed by precorrin-2/cobalt-factor-2 C20-methyltransferase: ABE82_23860.
(5) Cobalt-factor III => Cobalt-precorrin 4. S-Adenosyl-L-methionine + Cobalt-factor III + Reduced acceptor <=> S-Adenosyl-L-homocysteine + Cobalt-precorrin 4 + Acceptor (R11580, EC 2.1.1.272). Catalysed by cobalt-factor III methyltransferase: ABE82_23890.
(6) Cobalt-precorrin 4 => Cobalt-precorrin 5A. Cobalt-precorrin 4 + S-Adenosyl-L-methionine <=> Cobalt-precorrin 5A + S-Adenosyl-L-homocysteine (R05810, EC 2.1.1.271). Catalysed by precorrin-4/cobalt-precorrin-4 C11-methyltransferase: ABE82_23855.
(7) Cobalt-precorrin 5A => Cobalt-precorrin 5B. Cobalt-precorrin 5A + H2O <=> Cobalt-precorrin 5B + Acetaldehyde (R07772, EC 3.7.1.12). Catalysed by cobalt-precorrin 5A hydrolase: ABE82_23850.
(8) Cobalt-precorrin 5B => Cobalt-precorrin 6. Cobalt-precorrin 5B + S-Adenosyl-L-methionine <=> Cobalt-precorrin 6 + S-Adenosyl-L-homocysteine (R07773, EC 2.1.1.195). Catalysed by cobalt-precorrin-5B (C1)-methyltransferase: ABE82_23870.
(9) Cobalt-precorrin 6 => Cobalt-dihydro-precorrin 6. Cobalt-precorrin 6 + NADH + H+ <=> Cobalt-dihydro-precorrin 6 + NAD+ (R05812, EC 1.3.1.106). Catalysed by precorrin-6A/cobalt-precorrin-6A reductase: ABE82_23880.
(10) Cobalt-dihydro-precorrin 6 => Cobalt-precorrin 7. Cobalt-dihydro-precorrin 6 + S-Adenosyl-L-methionine <=> Cobalt-precorrin 7 + S-Adenosyl-L-homocysteine + CO2 (R07774, EC 2.1.1.196). Catalysed by precorrin-6B C5,15-methyltransferase / cobalt-precorrin-6B C5,C15-methyltransferase: ABE82_23865.
(11) Cobalt-precorrin 7 => Cobalt-precorrin 8. Cobalt-precorrin 7 + S-Adenosyl-L-methionine <=> Cobalt-precorrin 8 + S-Adenosyl-L-homocysteine (R07775, EC 2.1.1.289). Catalysed by precorrin-6B C5,15-methyltransferase / cobalt-precorrin-6B C5,C15-methyltransferase: ABE82_23865.
(12) Cobalt-precorrin 8 <=> Cobyrinate (R05814, EC 5.4.99.60). Catalysed by precorrin-8X/cobalt-precorrin-8 methylmutase: ABE82_23875.
(13) Cobyrinate => Cob(II)yrinate a,c diamide. Cobyrinate + 2 L-Glutamine + 2 ATP + 2 H2O <=> Cob(II)yrinate a,c diamide + 2 L-Glutamate + 2 ADP + 2 Orthophosphate (R05815, EC 6.3.5.11). Catalysed by cobyrinic acid a,c-diamide synthase: ABE82_23845.

Reaction sequence 5 (genes listed for only part of it):
(1) Uroporphyrinogen III => Precorrin 2. Reaction R03194 (ABE82_19410), as in step 1 of reaction sequence 4.
(2) Precorrin 2 => Precorrin 3A. S-Adenosyl-L-methionine + Precorrin 2 <=> S-Adenosyl-L-homocysteine + Precorrin 3A + H+ (R03948, EC 2.1.1.130). Catalysed by precorrin-2/cobalt-factor-2 C20-methyltransferase: ABE82_23860.
(3) Precorrin 3A => Precorrin 3B. Reaction R05217. No gene is listed for this step.
(4) Precorrin 3B => Precorrin 4. Reaction R05180. No gene is listed for this step.
(5) Precorrin 4 => Precorrin 5. S-Adenosyl-L-methionine + Precorrin 4 <=> S-Adenosyl-L-homocysteine + Precorrin 5 (R05181, EC 2.1.1.133). Catalysed by precorrin-4/cobalt-precorrin-4 C11-methyltransferase: ABE82_23855.
(6) Precorrin 5 => Precorrin 6X. Reaction R05219. No gene is listed for this step.
(7) Precorrin 6X => Precorrin 6Y. Precorrin 6Y + NADP+ <=> Precorrin 6X + NADPH + H+ (R05150, EC 1.3.1.54). Catalysed by precorrin-6A/cobalt-precorrin-6A reductase: ABE82_23880.
(8) Precorrin 6Y => Precorrin 8X. 2 S-Adenosyl-L-methionine + Precorrin 6Y <=> 2 S-Adenosyl-L-homocysteine + Precorrin 8X + CO2 (R05149, EC 2.1.1.132). Catalysed by precorrin-6B C5,15-methyltransferase / cobalt-precorrin-6B C5,C15-methyltransferase: ABE82_23865.
(9) Precorrin 8X <=> Hydrogenobyrinate (R05177, EC 5.4.99.61). Catalysed by precorrin-8X/cobalt-precorrin-8 methylmutase: ABE82_23875.
(10) Hydrogenobyrinate => Hydrogenobyrinate a,c diamide. Hydrogenobyrinate + 2 L-Glutamine + 2 ATP + 2 H2O <=> Hydrogenobyrinate a,c diamide + 2 Orthophosphate + 2 L-Glutamate + 2 ADP (R05224, EC 6.3.5.9). Catalysed by cobyrinic acid a,c-diamide synthase: ABE82_23845.
(11) Hydrogenobyrinate a,c diamide => Cob(II)yrinate a,c diamide. Reaction R05227. No gene is listed for this step.

Further reactions:
* Fe-coproporphyrin III => Heme. Fe-coproporphyrin III + 2 S-Adenosyl-L-methionine <=> Heme + 2 CO2 + 2 5'-Deoxyadenosine + 2 L-Methionine (R12002, EC 1.3.98.6). Catalysed by AdoMet-dependent heme synthase: ABE82_18060.
* Cob(I)yrinate a,c diamide => Adenosyl cobyrinate a,c diamide. Cob(I)yrinate a,c diamide + ATP <=> Adenosyl cobyrinate a,c diamide + Triphosphate (R05220, EC 2.5.1.17). Catalysed by cob(I)alamin adenosyltransferase: ABE82_07665.
* Uroporphyrinogen I => Coproporphyrinogen I. Uroporphyrinogen I <=> Coproporphyrinogen I + 4 CO2 (R04972, EC 4.1.1.37). Catalysed by uroporphyrinogen decarboxylase: ABE82_08955.
* Heme => Heme O. Heme + H2O + trans,trans-Farnesyl diphosphate <=> Heme O + Diphosphate (R07411, EC 2.5.1.141). Catalysed by heme o synthase: ABE82_20655.
* Heme O => Heme A. Heme O + H2O + 2 Acceptor <=> Heme A + 2 Reduced acceptor (R07412, EC 1.17.99.9). Catalysed by heme a synthase: ABE82_20595.
* Heme => 5-Oxo-delta-bilirubin + Fe2+. Heme + 5 Reduced acceptor + 4 Oxygen <=> 5-Oxo-delta-bilirubin + Fe2+ + Formaldehyde + 5 Acceptor + 4 H2O (R10468, EC 1.14.99.48). Catalysed by heme oxygenase (staphylobilin-producing): ABE82_21300.
* Cob(I)alamin => Cobamide coenzyme. ATP + Cob(I)alamin <=> Triphosphate + Cobamide coenzyme (R01492, EC 2.5.1.17). Catalysed by cob(I)alamin adenosyltransferase: ABE82_07665.
* L-Threonine O-3-phosphate => D-1-Aminopropan-2-ol O-phosphate. L-Threonine O-3-phosphate <=> D-1-Aminopropan-2-ol O-phosphate + CO2 (R06530, EC 4.1.1.81). Catalysed by threonine-phosphate decarboxylase: ABE82_06745.
* Cobinamide => Adenosyl cobinamide. ATP + Cobinamide <=> Triphosphate + Adenosyl cobinamide (R07268, EC 2.5.1.17). Catalysed by cob(I)alamin adenosyltransferase: ABE82_07665.

This pathway is Porphyrin metabolism - Paenibacillus peoriae.
KEGG pathway ppeo00860
Class: Metabolism > Metabolism of cofactors and vitamins

Modules complete in this genome:
* Heme biosynthesis, plants and bacteria, glutamate => heme (M00121)
* Cobalamin biosynthesis, cobyrinate a,c-diamide => cobalamin (M00122)
* Heme biosynthesis, bacteria, glutamyl-tRNA => coproporphyrin III => heme (M00926)
